Oxidative Phosphorylation in Rothia nasimurium PT 32
Subsystem of EMBL GEMs Rothia nasimurium PT 32, a genome-scale metabolic model of Rothia nasimurium PT 32. It holds 13 reactions and 21 genes.
The model file names no subsystems; reactions are grouped by the subsystem or pathway that their identifiers have in BiGG, VMH, KEGG or MetaCyc, so a group may be only a fragment of its pathway.

- ATP [cytosol] + H2O [cytosol] + Calcium [extracellular space] -> ADP [cytosol] + Calcium [cytosol] + H+ [cytosol] + Phosphate [cytosol]. Calcium transport via ABC system (EC 3.6.3.8), encoded by WP_083092733.1.
- D-Lactate + Ubiquinone-8 -> Pyruvate + Ubiquinol-8 in the cytosol. D-lactate dehydrogenase, encoded by WP_083092911.1.
- L-Lactate + Ubiquinone-8 -> Pyruvate + Ubiquinol-8 in the cytosol. L-Lactate dehydrogenase (ubiquinone) (EC 1.1.2.3), encoded by WP_083092001.1 and WP_083092002.1 and WP_083092003.1.
- 2-Demethylmenaquinone 8 + H+ + NADH -> 2-Demethylmenaquinol 8 + NAD+ in the cytosol. NADH dehydrogenase (demethylmenaquinone-8 & 0 protons), no gene assigned.
- H+ + NADPH + Ubiquinone-8 -> NADP+ + Ubiquinol-8 in the cytosol. NADPH Quinone Reductase (Ubiquinone-8), encoded by WP_083090988.1.
- 2 H+ [cytosol] + Nitrate [cytosol] + Ubiquinol-8 [cytosol] -> H2O [cytosol] + Nitrite [cytosol] + Ubiquinone-8 [cytosol] + 2 H+ [extracellular space]. Nitrate reductase (Ubiquinol-8), encoded by WP_083090873.1 and WP_083090874.1 and WP_083090875.1 and WP_083090876.1.
- 5 H+ + 3 NADH + Nitrite -> 2 H2O + 3 NAD+ + Ammonium in the cytosol. Nitrite Reductase (NADH) (EC 1.7.1.4), no gene assigned.
- H+ + NADPH + Ubiquinone -> NADP+ + Ubiquinol in the cytosol. QRr, encoded by WP_083092113.1.
- H+ + NADPH + Oxidized thioredoxin -> NADP+ + Reduced thioredoxin in the cytosol. Thioredoxin reductase (NADPH) (EC 1.8.1.9), encoded by WP_083090566.1 or WP_083090861.1 or WP_083091957.1.
- 2 H+ [cytosol] + 2 Ferricytochrome c [cytosol] + Ubiquinol [cytosol] -> 2 H+ [extracellular space] + 2 Ferrocytochrome c C42H53FeN8O6S2 [cytosol] + Ubiquinone [cytosol]. CYO1a, encoded by WP_083091038.1 and WP_083091039.1 and WP_083091040.1.
- 0.5 O2 + 2 Ferrocytochrome c C42H53FeN8O6S2 -> H2O + 2 Ferricytochrome c in the cytosol. CYO1b, encoded by WP_083091037.1 and WP_083091042.1 and WP_083091043.1 and WP_083093088.1.
- L-Lactate + Menaquinone 8 -> Menaquinol 8 + Pyruvate in the cytosol. L-Lactate dehydrogenase (menaquinone) (EC 1.1.2.3), encoded by WP_083092001.1 and WP_083092002.1 and WP_083092003.1.
- 2 H+ [cytosol] + Menaquinol 8 [cytosol] + Nitrate [cytosol] -> H2O [cytosol] + Menaquinone 8 [cytosol] + Nitrite [cytosol] + 2 H+ [extracellular space]. Nitrate reductase (Menaquinol-8), encoded by WP_083090873.1 and WP_083090874.1 and WP_083090875.1 and WP_083090876.1.

Genes: WP_083092733.1, WP_083091038.1, WP_083091039.1, WP_083091040.1, WP_083091037.1, WP_083091042.1, WP_083091043.1, WP_083093088.1, WP_083092911.1, WP_083092001.1, WP_083092002.1, WP_083092003.1, WP_083090988.1, WP_083090873.1, WP_083090874.1, WP_083090875.1, WP_083090876.1, WP_083092113.1, WP_083090566.1, WP_083090861.1, WP_083091957.1